Organism: Amycolatopsis eburnea. Proteins placed by automatic annotation (unreviewed entries).

Other members. Genes: EIY87_22540 (A0A3R9DIH1)

Pathway: xylan degradation (glycan degradation) in Amycolatopsis eburnea.
